Pathway: Sulfur relay system - Wolinella succinogenes
KEGG pathway wsu04122
Organism: Wolinella succinogenes (Prokaryotes > Bacteria > Campylobacterota > Wolinella)
Genes are placed on KEGG's reference pathway by orthology. The organism may not use every step.
Class: Genetic Information Processing > Folding, sorting and degradation

[Interactions and regulation (reference wiring, genes placed by orthology)]
  MOAD/WS0396 [moaD] binds thiF/WS0397 [moeB].
  MOAD/WS0396 [moaD] activates MOAE.
  NIFS/WS2206 [iscS] activates thiF/WS0397 [moeB].

[Genes]
  WS2206: PUTATIVE AMINOTRANSFERASE (NIFS HOMOLOG) [K04487; EC 2.8.1.7]
  NIFS (WS0836): NIFS PROTEIN (FRAGMENT) [K04487; EC 2.8.1.7]
  WS1636: TRNA METHYLTRANSFERASE [K00566; EC 2.8.1.13]
  WS1903: TRNA METHYLTRANSFERASE [K00566; EC 2.8.1.13]
  MOAE (WS1197): POSSIBLE MOLYBDOPTERIN CONVERTING FACTOR, SUBUNIT 2 [K03635; EC 2.8.1.12]
  MOAA (WS2006): MOLYBDENUM COFACTOR BIOSYNTHESIS PROTEIN A [K03639; EC 4.1.99.22]
  MOAD (WS1196): hypothetical protein [K03636]
  WS0396: hypothetical protein [K03636]
  thiF (WS0343): THIF, MOEB, HESA FAMILIY PROTEIN [K21029; EC 2.7.7.80]
  WS0397: PUTATIVE THIF PROTEIN [K21029; EC 2.7.7.80]
  MOAC (WS1200): MOLYBDENUM COFACTOR BIOSYNTHESIS PROTEIN C [K03637; EC 4.6.1.17]
  MOG (WS1199): MOLYBDENUM COFACTOR BIOSYNTHESIS MOG [K03831; EC 2.7.7.75]
  WS1007: hypothetical protein [K03154]
  WS2087: hypothetical protein [K03154]
  WS1005: conserved hypothetical protein [K21140; EC 3.13.1.6]
